Pathway: Phenylalanine, tyrosine and tryptophan biosynthesis - Paenibacillus aurantius
KEGG pathway paun00400
Organism: Paenibacillus aurantius (Prokaryotes > Bacteria > Bacilli > Paenibacillus)
Projected from a reference pathway through KEGG orthologs, so not all of it need apply to this organism.
Class: Metabolism > Amino acid metabolism

## Shikimate pathway, phosphoenolpyruvate + erythrose-4P => chorismate (module M00022, complete in this genome)
Step 1: Phosphoenolpyruvate + D-Erythrose 4-phosphate => 2-Dehydro-3-deoxy-D-arabino-heptonate 7-phosphate. Phosphoenolpyruvate + D-Erythrose 4-phosphate + H2O <=> 2-Dehydro-3-deoxy-D-arabino-heptonate 7-phosphate + Orthophosphate (R01826, EC 2.5.1.54). Catalysed by 3-deoxy-7-phosphoheptulonate synthase: aroF (MJA45_21555).
Step 2: 2-Dehydro-3-deoxy-D-arabino-heptonate 7-phosphate => 3-Dehydroquinate. 2-Dehydro-3-deoxy-D-arabino-heptonate 7-phosphate <=> 3-Dehydroquinate + Orthophosphate (R03083, EC 4.2.3.4). Catalysed by 3-dehydroquinate synthase: aroB (MJA45_16755).
Step 3: 3-Dehydroquinate <=> 3-Dehydroshikimate. 3-Dehydroquinate <=> 3-Dehydroshikimate + H2O (R03084, EC 4.2.1.10). Catalysed by 3-dehydroquinate dehydratase II: aroQ (MJA45_17455).
Step 4: 3-Dehydroshikimate <=> Shikimate. Shikimate + NADP+ <=> 3-Dehydroshikimate + NADPH + H+ (R02413, EC 1.1.1.25). Catalysed by shikimate dehydrogenase: MJA45_10420.
Step 5: Shikimate => Shikimate 3-phosphate. ATP + Shikimate <=> ADP + Shikimate 3-phosphate (R02412, EC 2.7.1.71). Catalysed by shikimate kinase: MJA45_11560.
Step 6: Shikimate 3-phosphate <=> 5-O-(1-Carboxyvinyl)-3-phosphoshikimate. Phosphoenolpyruvate + Shikimate 3-phosphate <=> Orthophosphate + 5-O-(1-Carboxyvinyl)-3-phosphoshikimate (R03460, EC 2.5.1.19). Catalysed by 3-phosphoshikimate 1-carboxyvinyltransferase: aroA (MJA45_11570).
Step 7: 5-O-(1-Carboxyvinyl)-3-phosphoshikimate => Chorismate. 5-O-(1-Carboxyvinyl)-3-phosphoshikimate <=> Chorismate + Orthophosphate (R01714, EC 4.2.3.5). Catalysed by chorismate synthase: aroC (MJA45_16760), aroC (MJA45_24290).

## Tryptophan biosynthesis, chorismate => tryptophan (module M00023, partly present)
Step 1: Chorismate => Anthranilate. Chorismate + Ammonia <=> Anthranilate + Pyruvate + H2O (R00985, EC 4.1.3.27). Catalysed by anthranilate synthase component I: trpE (MJA45_16745). Alternatively: Chorismate + L-Glutamine <=> Anthranilate + Pyruvate + L-Glutamate (R00986, EC 4.1.3.27). Catalysed by anthranilate synthase component I: trpE.
Step 2: Anthranilate <=> N-(5-Phospho-D-ribosyl)anthranilate. N-(5-Phospho-D-ribosyl)anthranilate + Diphosphate <=> Anthranilate + 5-Phospho-alpha-D-ribose 1-diphosphate (R01073, EC 2.4.2.18). Catalysed by anthranilate phosphoribosyltransferase: MJA45_07150, trpD (MJA45_16740).
Step 3: N-(5-Phospho-D-ribosyl)anthranilate <=> 1-(2-Carboxyphenylamino)-1-deoxy-D-ribulose 5-phosphate (R03509, EC 5.3.1.24). Catalysed by phosphoribosylanthranilate isomerase: MJA45_16730.
Step 4: 1-(2-Carboxyphenylamino)-1-deoxy-D-ribulose 5-phosphate <=> Indoleglycerol phosphate. 1-(2-Carboxyphenylamino)-1-deoxy-D-ribulose 5-phosphate <=> Indoleglycerol phosphate + CO2 + H2O (R03508, EC 4.1.1.48). Catalysed by indole-3-glycerol phosphate synthase: trpC (MJA45_16735).
Step 5: Indoleglycerol phosphate <=> L-Tryptophan. L-Serine + Indoleglycerol phosphate <=> L-Tryptophan + D-Glyceraldehyde 3-phosphate + H2O (R02722, EC 4.2.1.20). Catalysed by tryptophan synthase alpha chain: trpA (MJA45_16720); tryptophan synthase beta chain: trpB (MJA45_16725).

## Phenylalanine biosynthesis, chorismate => phenylpyruvate => phenylalanine (module M00024, partly present)
Step 1: Chorismate <=> Prephenate (R01715, EC 5.4.99.5). Catalysed by chorismate mutase: aroH (MJA45_16750); chorismate mutase: MJA45_08145.
Step 2: Prephenate => Phenylpyruvate. Prephenate <=> Phenylpyruvate + H2O + CO2 (R01373, EC 4.2.1.51). Catalysed by prephenate dehydratase: pheA (MJA45_08165).
Step 3: Phenylpyruvate <=> L-Phenylalanine. L-Phenylalanine + 2-Oxoglutarate <=> Phenylpyruvate + L-Glutamate (R00694, EC 2.6.1.9). Catalysed by histidinol-phosphate aminotransferase: hisC (MJA45_16715), hisC (MJA45_17120).

## Tyrosine biosynthesis, chorismate => HPP => tyrosine (module M00025, partly present)
Step 1: Chorismate <=> Prephenate. Reaction R01715 (aroH, MJA45_08145), as in step 1 of module M00024.
Step 2: Prephenate <=> 3-(4-Hydroxyphenyl)pyruvate. Prephenate + NAD+ <=> 3-(4-Hydroxyphenyl)pyruvate + CO2 + NADH + H+ (R01728, EC 1.3.1.12). Catalysed by prephenate dehydrogenase: MJA45_16710.
Step 3: 3-(4-Hydroxyphenyl)pyruvate <=> L-Tyrosine. L-Tyrosine + 2-Oxoglutarate <=> 3-(4-Hydroxyphenyl)pyruvate + L-Glutamate (R00734, EC 2.6.1.9). Catalysed by histidinol-phosphate aminotransferase: hisC.

## Further reactions
- L-Arogenate => L-Phenylalanine. L-Arogenate <=> L-Phenylalanine + H2O + CO2 (R00691, EC 4.2.1.51). Catalysed by prephenate dehydratase: pheA.
- Indoleglycerol phosphate <=> Indole. Indoleglycerol phosphate <=> Indole + D-Glyceraldehyde 3-phosphate (R02340, EC 4.2.1.20). Catalysed by tryptophan synthase alpha chain: trpA; tryptophan synthase beta chain: trpB.
- Indole => L-Tryptophan. L-Serine + Indole <=> L-Tryptophan + H2O (R00674, EC 4.2.1.20). Catalysed by tryptophan synthase alpha chain: trpA; tryptophan synthase beta chain: trpB.

## Modules complete in this genome
- Shikimate pathway, phosphoenolpyruvate + erythrose-4P => chorismate (M00022)
